Organism: Oryza sativa Japonica Group
Source: MapMan bin assignment (MapMan store resource 541)

Genes assigned to this bin (1):
- LOC4346468 (protein CLMP1)

MapMan bin: Cell division > plastid division > plastid separation > myosin adaptor protein (CLMP)
Identifier: 13.5.4.1
Parent bin: Cell division > plastid division > plastid separation
